Organism: Rattus norvegicus (translated from human by orthology)
Evidence: text mining, prediction, high-throughput screens or automatic expansion of pathway diagrams; not curated as such by hand

Text-mined or predicted regulation:
- Transcription factors without a cited paper, each regulates transcription of [this gene product]: A0A8I5ZMQ8 [ENCODE-proximal, PAZAR, DoRothEA confidence D]; E2f4, Ets1, Hnf4a, Mitf, Spi1, Zfp263 [PAZAR, DoRothEA confidence D]; Tfap2c [HOCOMOCO, PAZAR, DoRothEA confidence C]

Target: Ccs
Identifier: A0A0G2JSZ9